UMP biosynthesis via de novo pathway in Denitrobacterium detoxificans

Class: Pyrimidine metabolism. Proteins placed by automatic annotation (unreviewed entries).

Sub-pathway: (S)-dihydroorotate from bicarbonate
Step 1 of 3: carbamoyl-phosphate synthase (glutamine-hydrolyzing) (EC 6.3.5.5); glutaminase (EC 3.5.1.2). Genes: carA (SAMN02910314_01172, A0A172RYG7)
  hydrogencarbonate + L-glutamine + 2 ATP + H2O = carbamoyl phosphate + L-glutamate + 2 ADP + phosphate + 2 H(+) [RHEA:18633]
  L-glutamine + H2O = L-glutamate + NH4(+) [RHEA:15889]
Step 1 of 3: carbamoyl-phosphate synthase (glutamine-hydrolyzing) (EC 6.3.5.5); carbamoyl-phosphate synthase (ammonia) (EC 6.3.4.16). Genes: carB (SAMN02910314_01173, A0A172RYE4)
  hydrogencarbonate + L-glutamine + 2 ATP + H2O = carbamoyl phosphate + L-glutamate + 2 ADP + phosphate + 2 H(+) [RHEA:18633]
  hydrogencarbonate + NH4(+) + 2 ATP = carbamoyl phosphate + 2 ADP + phosphate + 2 H(+) [RHEA:18029]
Step 2 of 3: aspartate carbamoyltransferase (EC 2.1.3.2). Genes: pyrB (SAMN02910314_01170, A0A172RYF1)
  carbamoyl phosphate + L-aspartate = N-carbamoyl-L-aspartate + phosphate + H(+) [RHEA:20013]
Step 3 of 3: dihydroorotase (EC 3.5.2.3). Genes: pyrC (SAMN02910314_01171, A0A172RYG3)
  (S)-dihydroorotate + H2O = N-carbamoyl-L-aspartate + H(+) [RHEA:24296]

Sub-pathway: UMP from orotate
Step 1 of 2: orotate phosphoribosyltransferase (EC 2.4.2.10). Genes: pyrE (SAMN02910314_01847, A0A172RXS1)
  orotidine 5'-phosphate + diphosphate = orotate + 5-phospho-alpha-D-ribose 1-diphosphate [RHEA:10380]
Step 2 of 2: orotidine-5'-phosphate decarboxylase (EC 4.1.1.23). Genes: pyrF (SAMN02910314_01183, A0A172RYE1)
  orotidine 5'-phosphate + H(+) = UMP + CO2 [RHEA:11596]

Not placed at a step:
Member. Genes: pyrD (SAMN02910314_01182, A0A172RYE3)
  (S)-dihydroorotate + A = orotate + AH2 [RHEA:18073]
